L-proline degradation into L-glutamate in Rhynchophorus ferrugineus

Class: Amino-acid degradation. Proteins placed by automatic annotation (unreviewed entries).

Sub-pathway: L-glutamate from L-proline
Step 2 of 2: L-glutamate gamma-semialdehyde dehydrogenase (EC 1.2.1.88). Genes: GWI33_003629 (A0A834HKS0), GWI33_003633 (A0A834M2W0)
  L-glutamate 5-semialdehyde + NAD(+) + H2O = L-glutamate + NADH + 2 H(+) [RHEA:30235]
